Organism: Hordeum vulgare
Source: MapMan bin assignment (PLAZA 5.0)

Genes assigned to this bin (1):
- Horvu_MOREX_5H01G446900

MapMan bin: Protein homeostasis > ubiquitin-proteasome system > 26S proteasome > 20S core particle > beta-type components > component beta type-6
Identifier: 19.2.5.1.2.6
Parent bin: Protein homeostasis > ubiquitin-proteasome system > 26S proteasome > 20S core particle > beta-type components
